Fusarium venenatum A3/5 draft: iJB1325 (CBS 513.88) transferred, no curation (MGuo-Lab/Fvenenatum-GEM): genome-scale metabolic model of Fusarium venenatum
File Draft.xml in the GitHub repository MGuo-Lab/Fvenenatum-GEM.

The model has 2321 reactions, 1818 metabolites and 1034 genes. Metabolites by compartment: cytoplasm 1001, extracellular 420, mitochondria 253, peroxisome 138, Golgi 3, vacuole 2, nucleus 1.
The model file names no subsystems; reactions are grouped by the subsystem or pathway that their identifiers have in BiGG, VMH, KEGG or MetaCyc, so a group may be only a fragment of its pathway.

Subsystems (reactions, genes):
- Reactions with no subsystem: 1494, 886
- Transport: 441, 153
- Exchange and demand reactions: 385, 0
- Pentose phosphate pathway: 1, 0

Biomass reaction Artificial reaction: 61 ATP [cytoplasm] + 0.119622 Cellwall (1 g dry cellwall) [cytoplasm] + 0.00899106 Deoxyribonucleic acid [cytoplasm] + 61 Water [cytoplasm] + 0.852843 Artificial metabolite. The metabolites found in the biomass. Measured in grams [cytoplasm] + 1.77605 Artificial metabolite. A group of small molecules found in the biomass [cytoplasm] + 0.38902 Protein [nucleus] + 0.0950145 Ribonucleic acid [cytoplasm] => 61 ADP [cytoplasm] + A. niger biomass [cytoplasm] + 61 Orthophosphate [cytoplasm]